Pathway: Thiamine metabolism - Edwardsiella ictaluri
KEGG pathway eic00730
Organism: Edwardsiella ictaluri (Prokaryotes > Bacteria > Enterobacteria > Edwardsiella)
Genes are placed on KEGG's reference pathway by orthology. The organism may not use every step.
Class: Metabolism > Metabolism of cofactors and vitamins

Thiamine salvage pathway, HMP/HET => TMP (module M00899, complete in this genome):
1. 5-(2-Hydroxyethyl)-4-methylthiazole => 4-Methyl-5-(2-phosphooxyethyl)thiazole. ATP + 5-(2-Hydroxyethyl)-4-methylthiazole <=> ADP + 4-Methyl-5-(2-phosphooxyethyl)thiazole (R04448, EC 2.7.1.50). Catalysed by hydroxyethylthiazole kinase: NT01EI_1152.
2. New starting compound: 4-Amino-5-hydroxymethyl-2-methylpyrimidine => 4-Amino-2-methyl-5-(phosphooxymethyl)pyrimidine. ATP + 4-Amino-5-hydroxymethyl-2-methylpyrimidine <=> ADP + 4-Amino-2-methyl-5-(phosphooxymethyl)pyrimidine (R03471, EC 2.7.1.49). Catalysed by hydroxymethylpyrimidine/phosphomethylpyrimidine kinase: NT01EI_1153.
3. 4-Amino-2-methyl-5-(phosphooxymethyl)pyrimidine => 4-Amino-5-hydroxymethyl-2-methylpyrimidine diphosphate. ATP + 4-Amino-2-methyl-5-(phosphooxymethyl)pyrimidine <=> ADP + 4-Amino-5-hydroxymethyl-2-methylpyrimidine diphosphate (R04509, EC 2.7.4.7). Catalysed by hydroxymethylpyrimidine/phosphomethylpyrimidine kinase: NT01EI_1153.
4. 4-Amino-5-hydroxymethyl-2-methylpyrimidine diphosphate + 4-Methyl-5-(2-phosphooxyethyl)thiazole => Thiamin monophosphate. 4-Amino-5-hydroxymethyl-2-methylpyrimidine diphosphate + 4-Methyl-5-(2-phosphooxyethyl)thiazole <=> Diphosphate + Thiamin monophosphate (R03223, EC 2.5.1.3). Catalysed by thiamine-phosphate pyrophosphorylase: NT01EI_0176.

Thiamine biosynthesis, prokaryotes, AIR (+ DXP/tyrosine) => TMP/TPP (module M00127, partly present):
1. Sulfur-carrier protein => Adenylyl-[sulfur-carrier protein]. Reaction R07459. No gene is listed for this step.
2. Adenylyl-[sulfur-carrier protein] => Thiocarboxy-[sulfur-carrier protein]. [Enzyme]-S-sulfanylcysteine + Adenylyl-[sulfur-carrier protein] + Reduced acceptor <=> AMP + Thiocarboxy-[sulfur-carrier protein] + [Enzyme]-cysteine + Acceptor (R07461, EC 2.8.1.4). Catalysed by tRNA uracil 4-sulfurtransferase: NT01EI_1065.
3. New starting compound: L-Tyrosine => Iminoglycine. Reaction R10246. No gene is listed for this step.
4. 1-Deoxy-D-xylulose 5-phosphate + Iminoglycine + Thiocarboxy-[sulfur-carrier protein] => 2-[(2R,5Z)-2-Carboxy-4-methylthiazol-5(2H)-ylidene]ethyl phosphate. Reaction R10247. No gene is listed for this step.
5. 2-[(2R,5Z)-2-Carboxy-4-methylthiazol-5(2H)-ylidene]ethyl phosphate => 2-(2-Carboxy-4-methylthiazol-5-yl)ethyl phosphate. Reaction R09977. No gene is listed for this step.
6. New starting compound: Aminoimidazole ribotide => 4-Amino-2-methyl-5-(phosphooxymethyl)pyrimidine. Aminoimidazole ribotide + S-Adenosyl-L-methionine <=> 4-Amino-2-methyl-5-(phosphooxymethyl)pyrimidine + 5'-Deoxyadenosine + L-Methionine + Formate + CO (R03472, EC 4.1.99.17). Catalysed by phosphomethylpyrimidine synthase: NT01EI_0177.
7. 4-Amino-2-methyl-5-(phosphooxymethyl)pyrimidine => 4-Amino-5-hydroxymethyl-2-methylpyrimidine diphosphate. Reaction R04509 (NT01EI_1153), as in step 3 of module M00899.
8. 4-Amino-5-hydroxymethyl-2-methylpyrimidine diphosphate + 2-(2-Carboxy-4-methylthiazol-5-yl)ethyl phosphate => Thiamin monophosphate. 4-Amino-5-hydroxymethyl-2-methylpyrimidine diphosphate + 2-(2-Carboxy-4-methylthiazol-5-yl)ethyl phosphate <=> Thiamin monophosphate + Diphosphate + CO2 (R10712, EC 2.5.1.3). Catalysed by thiamine-phosphate pyrophosphorylase: NT01EI_0176.
9. Thiamin monophosphate => Thiamin diphosphate. ATP + Thiamin monophosphate <=> ADP + Thiamin diphosphate (R00617, EC 2.7.4.16). Catalysed by thiamine-monophosphate kinase: NT01EI_1059.

Further reactions:
Thiamin monophosphate => Thiamine. Thiamin monophosphate + H2O <=> Thiamine + Orthophosphate (R02135, EC 3.1.3.1, 3.1.3.100). Catalysed by alkaline phosphatase: NT01EI_3263; ribosome biogenesis GTPase / thiamine phosphate phosphatase: NT01EI_0398.
Thiamin diphosphate => Thiamin monophosphate. Thiamin diphosphate + H2O <=> Thiamin monophosphate + Orthophosphate (R00615, EC 3.6.1.-). Catalysed by ribosome biogenesis GTPase / thiamine phosphate phosphatase: NT01EI_0398.
Thiamin diphosphate => Thiamin triphosphate. Thiamin diphosphate + ADP <=> Thiamin triphosphate + AMP (R11319, EC 2.7.4.3). Catalysed by adenylate kinase: NT01EI_1123.
D-Glyceraldehyde 3-phosphate + Pyruvate => 1-Deoxy-D-xylulose 5-phosphate. Pyruvate + D-Glyceraldehyde 3-phosphate <=> 1-Deoxy-D-xylulose 5-phosphate + CO2 (R05636, EC 2.2.1.7). Catalysed by 1-deoxy-D-xylulose-5-phosphate synthase: NT01EI_1061.
[Enzyme]-cysteine + L-Cysteine => [Enzyme]-S-sulfanylcysteine. [Enzyme]-cysteine + L-Cysteine <=> [Enzyme]-S-sulfanylcysteine + L-Alanine (R07460, EC 2.8.1.7). Catalysed by cysteine desulfurase: NT01EI_3183.

Modules complete in this genome:
Thiamine salvage pathway, HMP/HET => TMP (M00899)
